Organism: Physcomitrella patens
Source: MossCyc enzyme list, placed on PMN pathways by enzyme name (computationally predicted pathway/genome database)

Reaction steps:
1. 2 glutathione + an oxidized glutaredoxin => glutathione disulfide + a reduced glutaredoxin (EC 1.8.4; spontaneous)
2. a protein with a disulfide bond + a reduced glutaredoxin => a protein with reduced L-cysteine residues + an oxidized glutaredoxin (EC 1.8.4)
   enzyme: glutaredoxin, encoded by Pp3c26_4070, Pp3c20_5650, Pp3c10_12910, Pp3c14_14790, Pp3c4_25820, Pp3c6_8580, Pp3c3_7440

Genes (7): Pp3c26_4070, Pp3c20_5650, Pp3c10_12910, Pp3c14_14790, Pp3c4_25820, Pp3c6_8580, Pp3c3_7440

Pathway name: glutathione-glutaredoxin redox reactions

Identifier: GLUT-REDOX-PWY
Pathway class: Reductant Biosynthesis
Evidence in the reference record: experimental

Summary (from the reference record of this pathway):
General background Thiols play several major roles in the cell; they help maintain the redox balance, keep a reduced environment, fight reactive oxygen and nitrogen species, and they are involved in the detoxification of many other toxins and stress-inducing factors (see glutathione-mediated detoxification ). In most organisms, the major thiol is the tripeptide glutathione (γ-Glu-Cys-Gly, known as GSH). Most of the glutathione pool is kept in its reduced form. For example, in E. coli, the ratio of reduced to oxidized glutathione is 200:1[PMID 11544348]. The functionality of GSH largely depends on its being in a reduced form. About this pathway Oxidative damage to proteins often results in the formation of mixed disulfides within the polypetides. A primary defense against this damage is mediated by the action of GSH-dependent thiol-disulfide oxidoreductases, also called thioltransferases and best known as glutaredoxins (Grx). These proteins reduce the protein disulfide groups back to their native form [PMID 9571241]. Functional glutaredoxins have been identified in poplar. In vitro assays have confirmed the ability of at least one poplar Grx to can transfer electrons to selected enzymes [PMID 12626113] and GSH and glutathione reductase are added to these reactions to maintain a pool of reduced glutaredoxin [PMID 14675753]. The glutaredoxins, which are oxidized during this process, are reduced back to active form with electrons that are donated by reduced GSH molecules. In this reaction, two molecules of the reduced form GSH are oxidized, condensing into the single molecule glutathione disulfide. The disulfide is reduced back into two individual GSH molecules by the action of the enzyme glutathione reductase. Protein structure determination experiments provide evidence that poplar Grx binds to GSH [PMID 12777768, 17460036]. Another redox cycle involving glutathione, which is found in eukaryotic organisms, is described in glutathione-peroxide redox reactions.
